Organism: Solanum lycopersicum

Ligands in cell-cell communication lists:
1. K4C3C8: listed by PlantPhoneDB; from orthologs
2. K4C684: listed by PlantPhoneDB; from orthologs
3. K4CVN9: listed by PlantPhoneDB; from orthologs

Receptor: K4CKU5